# Glycerolipid metabolism - Cutibacterium granulosum
KEGG pathway cgrn00561
Organism: Cutibacterium granulosum (Prokaryotes > Bacteria > Actinomycetota > Cutibacterium)
Derived from the reference map by orthology, which does not show that the pathway is active here.
Class: Metabolism > Lipid metabolism

## Reactions
  1-Acyl-sn-glycerol 3-phosphate => Phosphatidate. Phosphatidate + CoA <=> 1-Acyl-sn-glycerol 3-phosphate + Acyl-CoA (R02241, EC 2.3.1.51). Catalysed by 1-acyl-sn-glycerol-3-phosphate acyltransferase: plsC_2 (4412665_01802), 4412665_00354, 4412665_00632.
  sn-Glycerol 3-phosphate => Glycerol. sn-Glycerol 3-phosphate + H2O <=> Glycerol + Orthophosphate (R00841, EC 3.1.3.21). Catalysed by glycerol-1-phosphatase: nagD_2 (4412665_01518).
  Glycerol => sn-Glycerol 3-phosphate. ATP + Glycerol <=> ADP + sn-Glycerol 3-phosphate (R00847, EC 2.7.1.30). Catalysed by glycerol kinase: glpK (4412665_00404).
  1,2-Diacyl-sn-glycerol => Phosphatidate. ATP + 1,2-Diacyl-sn-glycerol <=> ADP + Phosphatidate (R02240, EC 2.7.1.107). Catalysed by diacylglycerol kinase (ATP): dagK (4412665_01274).
  Glycerone => Glycerone phosphate. Phosphoenolpyruvate + Glycerone <=> Pyruvate + Glycerone phosphate (R01012, EC 2.7.1.121). Catalysed by phosphoenolpyruvate---glycerone phosphotransferase subunit DhaK: dhaK (4412665_00125); phosphoenolpyruvate---glycerone phosphotransferase subunit DhaL: dhaL (4412665_00126); phosphoenolpyruvate---glycerone phosphotransferase subunit DhaM: dhaM (4412665_00127).
  D-Glycerate => 2-Phospho-D-glycerate. D-Glycerate + ATP <=> 2-Phospho-D-glycerate + ADP (R08572, EC 2.7.1.165). Catalysed by glycerate 2-kinase: 4412665_00994.
  Glycerol <=> D-Glyceraldehyde. Glycerol + NADP+ <=> D-Glyceraldehyde + NADPH + H+ (R01041, EC 1.1.1.2). Catalysed by alcohol dehydrogenase (NADP+): adhC2 (4412665_01255).
